EMBL GEMs Bellilinea caldifistulae GOMI 1: Cofactor and Prosthetic Group Biosynthesis
Organism: Bellilinea caldifistulae GOMI 1
85 reactions and 61 genes.
The model file names no subsystems; reactions are grouped by the subsystem or pathway that their identifiers have in BiGG, VMH, KEGG or MetaCyc, so a group may be only a fragment of its pathway.

reaction | equation | compartment | EC | gene rule | PMID
ADCL: 4-aminobenzoate synthase | 4-amino-4-deoxychorismate -> 4-Aminobenzoate + H+ + Pyruvate | cytosol | 4.1.3.38 | WP_061917743.1 | -
BTS3r: Biotin synthase | Dethiobiotin + 2 Sulfur <-> Biotin + Hydrogen sulfide | cytosol | 2.8.1.6 | - | -
CHRPL: Chorismate pyruvate lyase | Chorismate -> 4-Hydroxybenzoate + Pyruvate | cytosol | 4.1.3.40 | - | -
CPMPS: Cyclic pyranopterin monophosphate synthase | GTP + H2O -> Cyclic pyranopterin monophosphate + Diphosphate | cytosol | 4.1.99.18 | WP_061915571.1 and WP_061917953.1 | -
MPTS: Molybdopterin synthase | Cyclic pyranopterin monophosphate + Cu2+ + 2 MoaD Protein with thiocarboxylate -> 5 H+ + 2 MoaD Protein with carboxylate + Molybdopterin | cytosol | - | - | -
MPTSS: Molybdopterin synthase sulfurylase | ATP + H+ + MoaD Protein with carboxylate -> MoaD Protein with bound AMP + Diphosphate | cytosol | - | - | -
MOADSUx: MoaD sulfuration (nadh, assumed) | IscS with bound sulfur + MoaD Protein with bound AMP + NADH -> AMP + IscS sulfur acceptor protein + MoaD Protein with thiocarboxylate + NAD+ | cytosol | - | WP_061913982.1 and WP_061916394.1 | -
ICYSDS: ISC Cysteine desulfuration | L-Cysteine + IscS sulfur acceptor protein -> L-Alanine + IscS with bound sulfur | cytosol | - | WP_061916394.1 | -
ALATA_L2: Alanine transaminase | L-Alanine + Pyridoxal 5'-phosphate -> Pyridoxamine 5'-phosphate + Pyruvate | cytosol | - | WP_061914638.1 or WP_061915838.1 | -
HYPOE: Hypothetical enyme | H2O + Pyridoxamine 5'-phosphate -> Phosphate + Pyridoxamine | cytosol | 3.1.3.74 | WP_061917300.1 or WP_082148883.1 | -
PYDAMK: Pyridoxamine kinase | ATP + Pyridoxamine -> ADP + H+ + Pyridoxamine 5'-phosphate | cytosol | 2.7.1.35 | - | -
PYAM5PO: Pyridoxamine 5'-phosphate oxidase | H2O + O2 + Pyridoxamine 5'-phosphate -> Hydrogen peroxide + Ammonium + Pyridoxal 5'-phosphate | cytosol | 1.4.3.5 | WP_082149161.1 | -
ALATA_D2: D-alanine transaminase | D-Alanine + Pyridoxal 5'-phosphate -> Pyridoxamine 5'-phosphate + Pyruvate | cytosol | - | WP_061914638.1 or WP_061915838.1 | -
PYDXPP: Pyridoxal 5-phosphate phosphatase | H2O + Pyridoxal 5'-phosphate -> Phosphate + Pyridoxal | cytosol | 3.1.3.74 | WP_061917300.1 or WP_082148883.1 | -
PYDXK: Pyridoxal kinase | ATP + Pyridoxal -> ADP + H+ + Pyridoxal 5'-phosphate | cytosol | 2.7.1.35 | - | -
I2FE2SR: ISC [2Fe-2S] regeneration | [2Fe-1S] desulfurated iron-sulfur cluster + IscS with bound sulfur + IscU scaffold protein -> 4 H+ + IscS sulfur acceptor protein + IscU with bound [2Fe-2S] cluster | cytosol | - | WP_061916394.1 and WP_061917581.1 | -
I2FE2SS2: ISC [2Fe-2S] Synthesis II | FADH2 + 2 Fe2+ + 2 IscS with bound sulfur + IscU with bound [2Fe-2S] cluster -> FAD + 6 H+ + 2 IscS sulfur acceptor protein + IscU with two bound [2Fe-2S] clusters | cytosol | - | WP_061916394.1 and WP_061917581.1 | -
I4FE4SR: ISC [4Fe-4S] Reduction | FADH2 + 2 H+ + IscU with two bound [2Fe-2S] clusters -> FAD + IscU with bound [4Fe-4S] cluster | cytosol | - | WP_061917581.1 or (WP_061916394.1 and WP_061917581.1) | -
I4FE4ST: ISC [4Fe-4S] Transfer | 4 H+ + IscU with bound [4Fe-4S] cluster -> [4Fe-4S] iron-sulfur cluster + IscU scaffold protein | cytosol | - | WP_061916394.1 and WP_061917581.1 | -
LIPOS: Lipoate synthase | [4Fe-4S] iron-sulfur cluster + 2 S-Adenosyl-L-methionine + H+ + NAD+ + Octanoate (protein bound) -> [2Fe-2S] iron-sulfur cluster + 2 5'-Deoxyadenosine + 2 Fe2+ + Lipoate (protein bound) + 2 L-Methionine + NADH | cytosol | - | WP_061918741.1 | -
BTS5: Biotin synthase | [2Fe-2S] iron-sulfur cluster + S-Adenosyl-L-methionine + Dethiobiotin -> [2Fe-1S] desulfurated iron-sulfur cluster + Biotin + 5'-Deoxyadenosine + H+ + L-Methionine | cytosol | - | - | -
5DOAN: 5'-deoxyadenosine nuclosidase | 5'-Deoxyadenosine + H2O -> 5'-deoxyribose + Adenine | cytosol | - | WP_061914425.1 | -
FCLT: Ferrochelatase | Fe2+ + Protoporphyrin -> 2 H+ + Protoheme | cytosol | 4.99.1.1 | - | -
HEMEOS: Heme O synthase | Farnesyl diphosphate + H2O + Protoheme -> Heme O + Diphosphate | cytosol | 2.5.1.- | WP_082148985.1 | -
I2FE2ST: ISC [2Fe-2S] Transfer | 4 H+ + IscU with bound [2Fe-2S] cluster -> [2Fe-2S] iron-sulfur cluster + IscU scaffold protein | cytosol | - | WP_061916394.1 and WP_061917581.1 | -
MPTAT: Molybdopterin adenylyltransferase | ATP + H+ + Molybdopterin -> Adenylated molybdopterin + Diphosphate | cytosol | 2.7.7.75 | WP_061916833.1 | -
BMOCOS: Bis-molybdenum cofactor synthase | Molybdenum cofactor + Adenylated molybdopterin -> AMP + Bis-molybdenum cofactor + Cu2+ | cytosol | - | WP_061917321.1 | -
BMOGDS1: Bis-molybdopterin guanine dinucleotide synthase (single GDP) | Bis-molybdenum cofactor + GTP + H+ -> Bis-molybdopterin mono-guanine dinucleotide + Diphosphate | cytosol | - | WP_061918014.1 | -
BMOGDS2: Bis-molybdopterin guanine dinucleotide synthase | Bis-molybdopterin mono-guanine dinucleotide + GTP + H+ -> Bis-molybdopterin guanine dinucleotide + Diphosphate | cytosol | - | WP_061918014.1 | -
MOCOS: Molybdenum cofactor synthase | 2 H+ + Molybdate + Adenylated molybdopterin -> AMP + Cu2+ + H2O + Molybdenum cofactor | cytosol | - | WP_061917321.1 | -
DB4PS: 3,4-Dihydroxy-2-butanone-4-phosphate synthase | D-Ribulose 5-phosphate -> 3,4-dihydroxy-2-butanone 4-phosphate + Formate + H+ | cytosol | 4.1.99.12 | WP_061918041.1 | -
RBFSa: Riboflavin synthase | 4-(1-D-Ribitylamino)-5-aminouracil + 3,4-dihydroxy-2-butanone 4-phosphate -> 6,7-Dimethyl-8-(1-D-ribityl)lumazine + 2 H2O + Phosphate | cytosol | 2.5.1.78 | - | -
RBFSb: Riboflavin synthase | 2 6,7-Dimethyl-8-(1-D-ribityl)lumazine -> 4-(1-D-Ribitylamino)-5-aminouracil + Riboflavin | cytosol | 2.5.1.9 | - | -
RBFK: Riboflavin kinase | ATP + Riboflavin -> ADP + FMN + H+ | cytosol | 2.7.1.26 | WP_061914470.1 | -
FMNAT: FMN adenylyltransferase | ATP + FMN + H+ -> FAD + Diphosphate | cytosol | 2.7.7.2 | WP_061914470.1 | -
DHFS: Dihydrofolate synthase | ATP + Dihydropteroate + L-Glutamate -> ADP + 7,8-Dihydrofolate + H+ + Phosphate | cytosol | 6.3.2.17 | WP_061916222.1 or WP_061919398.1 | -
DHFR: Dihydrofolate reductase | 7,8-Dihydrofolate + H+ + NADPH <-> NADP+ + 5,6,7,8-Tetrahydrofolate | cytosol | 1.5.1.3 | WP_061913139.1 | -
E4PD: Erythrose 4-phosphate dehydrogenase | D-Erythrose 4-phosphate + H2O + NAD+ <-> 4-Phospho-D-erythronate + 2 H+ + NADH | cytosol | 1.2.1.72 | WP_061917994.1 | -
PERD: Erythronate 4-phosphate (4per) dehydrogenase | 4-Phospho-D-erythronate + NAD+ <-> H+ + NADH + 2-Oxo-3-hydroxy-4-phosphobutanoate | cytosol | 1.1.1.290 | - | -
OHPBAT: O-Phospho-4-hydroxy-L-threonine:2-oxoglutarate aminotransferase | L-Glutamate + 2-Oxo-3-hydroxy-4-phosphobutanoate <-> 2-Oxoglutarate + O-Phospho-4-hydroxy-L-threonine | cytosol | 2.6.1.52 | WP_061919118.1 | -
GTHOr: Glutathione oxidoreductase | Oxidized glutathione + H+ + NADPH <-> 2 Reduced glutathione + NADP+ | cytosol | 1.8.1.7 | - | -
GTPCI: GTP cyclohydrolase I | GTP + H2O -> 2-Amino-4-hydroxy-6-(erythro-1,2,3-trihydroxypropyl)dihydropteridine triphosphate + Formate + H+ | cytosol | 3.5.4.16 | WP_061917614.1 | -
DNTPPA: Dihydroneopterin triphosphate pyrophosphatase | 2-Amino-4-hydroxy-6-(erythro-1,2,3-trihydroxypropyl)dihydropteridine triphosphate + H2O -> Dihydroneopterin monophosphate + H+ + Diphosphate | cytosol | 3.6.1.67 | WP_061912916.1 or WP_061913992.1 or WP_082148949.1 | -
DNMPPA: Dihydroneopterin monophosphate dephosphorylase | Dihydroneopterin monophosphate + H2O -> Dihydroneopterin + Phosphate | cytosol | 3.6.1.- | WP_061913992.1 | -
GTPCII2: GTP cyclohydrolase II (25drapp) | GTP + 3 H2O -> 2,5-Diamino-6-(ribosylamino)-4-(3H)-pyrimidinone 5'-phosphate + Formate + 2 H+ + Diphosphate | cytosol | 3.5.4.25 | WP_061918041.1 | -
DHPPDA2: Diaminohydroxyphosphoribosylaminopryrimidine deaminase (25drapp) | 2,5-Diamino-6-(ribosylamino)-4-(3H)-pyrimidinone 5'-phosphate + H+ + H2O -> 5-Amino-6-(5'-phosphoribosylamino)uracil + Ammonium | cytosol | 3.5.4.26 | WP_082149147.1 | -
APRAUR: 5-amino-6-(5-phosphoribosylamino)uracil reductase | 5-Amino-6-(5'-phosphoribosylamino)uracil + H+ + NADPH -> 5-Amino-6-(5'-phosphoribitylamino)uracil + NADP+ | cytosol | 1.1.1.193 | WP_082149147.1 | -
PMDPHT: Pyrimidine phosphatase | 5-Amino-6-(5'-phosphoribitylamino)uracil + H2O -> 4-(1-D-Ribitylamino)-5-aminouracil + Phosphate | cytosol | 3.1.3.- | - | -
GTPDPK: GTP diphosphokinase | ATP + GTP -> AMP + Guanosine 3'-diphosphate 5'-triphosphate + H+ | cytosol | 2.7.6.5 | WP_061915534.1 or WP_061917318.1 | -
GDPTPDP: Guanosine 3'-diphosphate 5'-triphosphate 3'-diphosphatase | Guanosine 3'-diphosphate 5'-triphosphate + H2O -> GTP + Diphosphate | cytosol | 3.1.7.2 | - | -
IPDDI: Isopentenyl-diphosphate D-isomerase | Isopentenyl diphosphate <-> Dimethylallyl diphosphate | cytosol | 5.3.3.2 | WP_061917608.1 | -
DMATT: Dimethylallyltranstransferase | Dimethylallyl diphosphate + Isopentenyl diphosphate -> Geranyl diphosphate + Diphosphate | cytosol | 2.5.1.1 | WP_061916385.1 or WP_061917611.1 | -
GRTT: Geranyltranstransferase | Geranyl diphosphate + Isopentenyl diphosphate -> Farnesyl diphosphate + Diphosphate | cytosol | 2.5.1.10 | WP_061916385.1 or WP_082149191.1 | -
OCTDPS: Octaprenyl pyrophosphate synthase | Farnesyl diphosphate + 5 Isopentenyl diphosphate -> All-trans-Octaprenyl diphosphate + 5 Diphosphate | cytosol | 2.5.1.90 | WP_061916385.1 | -
DHNAOT: 1,4-dihydroxy-2-naphthoate octaprenyltransferase | 1,4-Dihydroxy-2-naphthoate + All-trans-Octaprenyl diphosphate -> 2-Demethylmenaquinone 8 + CO2 + H+ + Diphosphate | cytosol | - | WP_061913325.1 | -
AMMQT8_2: S-adenosylmethione:2-demethylmenaquinone methyltransferase | 2-Demethylmenaquinone 8 + S-Adenosyl-L-methionine -> S-Adenosyl-L-homocysteine + H+ + Menaquinone 8 | cytosol | - | WP_061915125.1 or WP_061916580.1 | -
DHNAOT4: 1,4-dihydroxy-2-naphthoate octaprenyltransferase | 1,4-Dihydroxy-2-naphthoate + H+ + All-trans-Octaprenyl diphosphate -> 2-Demethylmenaquinol 8 + CO2 + Diphosphate | cytosol | 2.5.1.74 | WP_061913325.1 or WP_061914035.1 | -
AMMQLT8: S-adenosylmethione:2-demthylmenaquinole methyltransferase (menaquinone 8) | 2-Demethylmenaquinol 8 + S-Adenosyl-L-methionine -> S-Adenosyl-L-homocysteine + H+ + Menaquinol 8 | cytosol | 2.1.1.163 | WP_061916580.1 or WP_061919175.1 or WP_061919181.1 | -
UDCPDPS: Undecaprenyl diphosphate synthase | Farnesyl diphosphate + 8 Isopentenyl diphosphate -> 8 Diphosphate + Undecaprenyl diphosphate | cytosol | 2.5.1, 2.5.1.31, 2.5.1. | WP_061919502.1 | -
LIPOCT: Lipoyl(octanoyl) transferase | H+ + Octanoyl-ACP (n-C8:0ACP) -> Acyl carrier protein + Octanoate (protein bound) | cytosol | - | WP_082149155.1 | -
MOHMT: 3-methyl-2-oxobutanoate hydroxymethyltransferase | 3-Methyl-2-oxobutanoate + H2O + 5,10-Methylenetetrahydrofolate -> 2-Dehydropantoate + 5,6,7,8-Tetrahydrofolate | cytosol | 2.1.2.11 | - | -
DPR: 2-dehydropantoate 2-reductase | 2-Dehydropantoate + H+ + NADPH -> NADP+ + (R)-Pantoate | cytosol | 1.1.1.169 | WP_061915868.1 | -
PANTS: Pantothenate synthase | Beta-Alanine + ATP + (R)-Pantoate -> AMP + H+ + (R)-Pantothenate + Diphosphate | cytosol | 6.3.2.1 | WP_061915773.1 | -
PNTK: Pantothenate kinase | ATP + (R)-Pantothenate -> D-4'-Phosphopantothenate + ADP + H+ | cytosol | 2.7.1.33 | WP_061915529.1 or WP_061918621.1 | -
NADDP: NAD diphosphatase | H2O + NAD+ -> AMP + 2 H+ + NMN | cytosol | 3.6.1.9 | WP_061915926.1 | -
NMNAT: Nicotinamide-nucleotide adenylyltransferase | ATP + H+ + NMN -> NAD+ + Diphosphate | cytosol | 2.7.7.18 | WP_082149144.1 | -
NADK: NAD kinase | ATP + NAD+ -> ADP + H+ + NADP+ | cytosol | 2.7.1.23 | WP_061912907.1 | -
NADS1: NAD synthase (nh3) | ATP + Deamino-NAD+ + Ammonium -> AMP + H+ + NAD+ + Diphosphate | cytosol | 6.3.1.5 | WP_061916461.1 or (WP_061913119.1 and WP_061913120.1) | -
NNAM: Nicotinamidase | H2O + Nicotinamide -> Nicotinate + Ammonium | cytosol | 3.5.1.19 | WP_061913930.1 | -
NPHS: Naphthoate synthase | O-Succinylbenzoyl-CoA -> CoA + 1,4-Dihydroxy-2-naphthoate | cytosol | 4.1.3.36 | - | -
PPCDC: Phosphopantothenoylcysteine decarboxylase | N-((R)-4-Phosphopantothenoyl)-L-cysteine + H+ -> CO2 + Pantetheine 4'-phosphate | cytosol | 4.1.1.36 | - | -
PTPATi: Pantetheine-phosphate adenylyltransferase | ATP + H+ + Pantetheine 4'-phosphate -> Dephospho-CoA + Diphosphate | cytosol | 2.7.7.3 | WP_061916227.1 | -
DPCOAK: Dephospho-CoA kinase | ATP + Dephospho-CoA -> ADP + CoA + H+ | cytosol | 2.7.1.24 | WP_061913168.1 or WP_082149185.1 | -
TMK: Thiamine kinase | ATP + Thiamin -> ADP + H+ + Thiamin monophosphate | cytosol | 2.7.1.89 | - | -
TMPK: Thiamine-phosphate kinase | ATP + Thiamin monophosphate -> ADP + Thiamine diphosphate | cytosol | 2.7.4.16 | - | -
CPPPGO: Coproporphyrinogen oxidase (O2 required) | Coproporphyrinogen III + 2 H+ + O2 -> 2 CO2 + 2 H2O + Protoporphyrinogen IX | cytosol | 1.3.3.3 | WP_061915902.1 | -
PPPGO: Protoporphyrinogen oxidase (aerobic) | 1.5 O2 + Protoporphyrinogen IX -> 3 H2O + Protoporphyrin | cytosol | 1.3.3.4 | WP_061918344.1 or WP_061918688.1 | -
PPPGO3: Protoporphyrinogen oxidase (anaerobic) | 3 Fumarate + Protoporphyrinogen IX -> Protoporphyrin + 3 Succinate | cytosol | 1.3.3.4 | WP_061918688.1 | -
G1SAT: Glutamate-1-semialdehyde aminotransferase | L-Glutamate 1-semialdehyde <-> 5-Amino-4-oxopentanoate | cytosol | 5.4.3.8 | - | -
PPBNGS: Porphobilinogen synthase | 2 5-Amino-4-oxopentanoate -> H+ + 2 H2O + Porphobilinogen | cytosol | 4.2.1.24 | - | -
HMBS: Hydroxymethylbilane synthase | H2O + 4 Porphobilinogen -> Hydroxymethylbilane + 4 Ammonium | cytosol | 4.3.1.8 | - | -
UPP3S: Uroporphyrinogen-III synthase | Hydroxymethylbilane -> H2O + Uroporphyrinogen III | cytosol | 4.2.1.75 | - | -
UPPDC1: Uroporphyrinogen decarboxylase (uroporphyrinogen III) | 4 H+ + Uroporphyrinogen III -> 4 CO2 + Coproporphyrinogen III | cytosol | 4.1.1.37 | - | -
GLUTRR: Glutamyl-tRNA reductase | L-Glutamyl-tRNA(Glu) + H+ + NADPH -> L-Glutamate 1-semialdehyde + NADP+ + TRNA (Glu) | cytosol | 1.2.1.70 | - | -
GLUTRS: Glutamyl-tRNA synthetase | ATP + L-Glutamate + TRNA (Glu) -> AMP + L-Glutamyl-tRNA(Glu) + Diphosphate | cytosol | 6.1.1.24 | WP_061917339.1 | -

Genes: WP_061914425.1, WP_061917743.1, WP_061914638.1, WP_061915838.1, WP_061916580.1, WP_061919175.1, WP_061919181.1, WP_061915125.1, WP_082149147.1, WP_061917321.1, WP_061918014.1, WP_061915571.1, WP_061917953.1, WP_061915902.1, WP_061918041.1, WP_061913139.1, WP_061916222.1, WP_061919398.1, WP_061913325.1, WP_061914035.1, WP_061916385.1, WP_061917611.1, WP_061913992.1, WP_061912916.1, WP_082148949.1, WP_061913168.1, WP_082149185.1, WP_061915868.1, WP_061917994.1, WP_061914470.1, WP_061917339.1, WP_082149191.1, WP_061917614.1, WP_061915534.1, WP_061917318.1, WP_082148985.1, WP_061917300.1, WP_082148883.1, WP_061916394.1, WP_061917581.1, WP_061917608.1, WP_082149155.1, WP_061918741.1, WP_061913982.1, WP_061916833.1, WP_061915926.1, WP_061912907.1, WP_061916461.1, WP_061913119.1, WP_061913120.1, WP_082149144.1, WP_061913930.1, WP_061919118.1, WP_061915773.1, WP_061915529.1, WP_061918621.1, WP_061918344.1, WP_061918688.1, WP_061916227.1, WP_082149161.1, WP_061919502.1